L-leucine degradation in Fusarium subglutinans

Class: Amino-acid degradation. Proteins placed by automatic annotation (unreviewed entries).

Sub-pathway: (S)-3-hydroxy-3-methylglutaryl-CoA from 3-isovaleryl-CoA
Step 2 of 3: methylcrotonoyl-CoA carboxylase (EC 6.4.1.4). Genes: FSUBG_13640 (A0A8H5KWK9)
  3-methylbut-2-enoyl-CoA + hydrogencarbonate + ATP = 3-methyl-(2E)-glutaconyl-CoA + ADP + phosphate + H(+) [RHEA:13589]
